EMBL GEMs Afifella marina DSM 2698: Carbohydrates and related molecules
Organism: Afifella marina DSM 2698
8 reactions and 6 genes.
The model file names no subsystems; reactions are grouped by the subsystem or pathway that their identifiers have in BiGG, VMH, KEGG or MetaCyc, so a group may be only a fragment of its pathway.

1. Aldehyde dehydrogenase  propanal  NAD (ALDD3)
   H2O + NAD+ + Propanal -> 2 H+ + NADH + Propionate (n-C3:0)  (cytosol)
   Genes: WP_092812055.1

2. FORAMD, EC 3.5.1.49
   H2O + Formamide -> Formate + Ammonium  (cytosol)
   Genes: WP_092810780.1

3. Glyoxalate carboligase (GLXCBL), EC 4.1.1.47
   2 Glyoxylate + H+ -> CO2 + 2 Hydroxy 3 oxopropanoate  (cytosol)

4. 2 hydroxy 3 oxopropionate reductase  NAD (HOXPRx), EC 1.1.1, 1.1.1.60
   (R)-Glycerate + NAD+ <-> H+ + NADH + 2 Hydroxy 3 oxopropanoate  (cytosol)
   Genes: WP_092809735.1

5. Inositol catabolic reactions  lumped (INSCR)
   ATP + 2-Inosose -> ADP + Dihydroxyacetone phosphate + 2 H+ + Malonate semialdehyde  (cytosol)

6. Maltodextrin glucosidase  dextrin (MLTG6)
   2 H2O + Dextrin -> 2 D-Glucose  (cytosol)
   Genes: WP_092816332.1

7. B phosphoglucomutase (PGMT_B), EC 5.4.2.6
   Beta D glucose 6 phosphate <-> Beta D Glucose 1 phosphate  (cytosol)
   Genes: WP_092809536.1

8. Tartrate decarboxylase (TARTDC), EC 4.1.1.73
   H+ + L-tartrate -> CO2 + (R)-Glycerate  (cytosol)
   Genes: WP_092813971.1

Genes: WP_092812055.1, WP_092810780.1, WP_092809735.1, WP_092816332.1, WP_092809536.1, WP_092813971.1